Glycerophospholipid metabolism in Enterococcus cecorum DSM 20682 = ATCC 43198

Class: Membrane lipid metabolism. Proteins placed by automatic annotation (unreviewed entries).

Member: glycerol-3-phosphate dehydrogenase [NAD(P)(+)] (EC 1.1.1.94); glycerol-3-phosphate dehydrogenase (NAD(+)) (EC 1.1.1.8). Genes: gpsA (OMO_00177, S1R4Q8)
  sn-glycerol 3-phosphate + NAD(+) = dihydroxyacetone phosphate + NADH + H(+) [RHEA:11092]
  sn-glycerol 3-phosphate + NADP(+) = dihydroxyacetone phosphate + NADPH + H(+) [RHEA:11096]
